A KEGG organism pathway
Organism: Conchiformibius steedae (Prokaryotes > Bacteria > Betaproteobacteria > Conchiformibius)
Derived from the reference map by orthology, which does not show that the pathway is active here.
Only part of this genome's gene assignments is listed here.

Reaction sequence 1 (genes listed for only part of it)
1) UDP-N-acetyl-alpha-D-glucosamine => UDP-3-O-(3-hydroxytetradecanoyl)-N-acetylglucosamine. (3R)-3-Hydroxytetradecanoyl-[acyl-carrier protein] + UDP-N-acetyl-alpha-D-glucosamine <=> Acyl-carrier protein + UDP-3-O-(3-hydroxytetradecanoyl)-N-acetylglucosamine (R04567, EC 2.3.1.129). Catalysed by UDP-N-acetylglucosamine acyltransferase: lpxA (H3L98_02295).
2) UDP-3-O-(3-hydroxytetradecanoyl)-N-acetylglucosamine => UDP-3-O-(3-hydroxytetradecanoyl)-D-glucosamine. UDP-3-O-(3-hydroxytetradecanoyl)-N-acetylglucosamine + H2O <=> UDP-3-O-(3-hydroxytetradecanoyl)-D-glucosamine + Acetate (R04587, EC 3.5.1.108). Catalysed by UDP-3-O-[3-hydroxymyristoyl] N-acetylglucosamine deacetylase: H3L98_02250.
3) UDP-3-O-(3-hydroxytetradecanoyl)-D-glucosamine => UDP-2,3-bis(3-hydroxytetradecanoyl)glucosamine. UDP-3-O-(3-hydroxytetradecanoyl)-D-glucosamine + (3R)-3-Hydroxytetradecanoyl-[acyl-carrier protein] <=> UDP-2,3-bis(3-hydroxytetradecanoyl)glucosamine + Acyl-carrier protein (R04550, EC 2.3.1.191). Catalysed by UDP-3-O-[3-hydroxymyristoyl] glucosamine N-acyltransferase: lpxD (H3L98_02870).
4) UDP-2,3-bis(3-hydroxytetradecanoyl)glucosamine => Lipid X. UDP-2,3-bis(3-hydroxytetradecanoyl)glucosamine + H2O <=> UMP + Lipid X (R04549, EC 3.6.1.54). Catalysed by UDP-2,3-diacylglucosamine hydrolase: H3L98_05170.
5) UDP-2,3-bis(3-hydroxytetradecanoyl)glucosamine + Lipid X => Lipid A disaccharide. Reaction R04606.
6) Lipid A disaccharide => 2,3,2'3'-Tetrakis(3-hydroxytetradecanoyl)-D-glucosaminyl-1,6-beta-D-glucosamine 1,4'-bisphosphate. ATP + Lipid A disaccharide <=> ADP + 2,3,2'3'-Tetrakis(3-hydroxytetradecanoyl)-D-glucosaminyl-1,6-beta-D-glucosamine 1,4'-bisphosphate (R04657, EC 2.7.1.130). Catalysed by tetraacyldisaccharide 4'-kinase: H3L98_10740.
7) 2,3,2'3'-Tetrakis(3-hydroxytetradecanoyl)-D-glucosaminyl-1,6-beta-D-glucosamine 1,4'-bisphosphate => 3-Deoxy-D-manno-octulosonyl-lipid IV(A). 2,3,2'3'-Tetrakis(3-hydroxytetradecanoyl)-D-glucosaminyl-1,6-beta-D-glucosamine 1,4'-bisphosphate + CMP-3-deoxy-D-manno-octulosonate <=> 3-Deoxy-D-manno-octulosonyl-lipid IV(A) + CMP (R04658, EC 2.4.99.12). Catalysed by 3-deoxy-D-manno-octulosonic-acid transferase: waaA (H3L98_10545).
8) 3-Deoxy-D-manno-octulosonyl-lipid IV(A) => KDO2-lipid IVA. 3-Deoxy-D-manno-octulosonyl-lipid IV(A) + CMP-3-deoxy-D-manno-octulosonate <=> KDO2-lipid IVA + CMP (R05074, EC 2.4.99.13). Catalysed by 3-deoxy-D-manno-octulosonic-acid transferase: waaA.
9) KDO2-lipid IVA => Lauroyl-KDO2-lipid IV(A). Dodecanoyl-[acyl-carrier protein] + KDO2-lipid IVA <=> Lauroyl-KDO2-lipid IV(A) + Acyl-carrier protein (R05146, EC 2.3.1.241). Catalysed by Kdo2-lipid IVA lauroyltransferase/acyltransferase: H3L98_07470, H3L98_07580.
10) Lauroyl-KDO2-lipid IV(A) => KDO2-lipid A. Reaction R05075.

Further reactions
Octadecanoyl-[acyl-carrier protein] + H. pylori KDO2-lipid IVA <=> Stearoyl-KDO2-lipid IVA + Acyl-carrier protein (R12193, EC 2.3.1.-). Catalysed by Kdo2-lipid IVA lauroyltransferase/acyltransferase: H3L98_07470, H3L98_07580.
3-Deoxy-D-manno-octulosonyl-lipid IV(A) + CMP-3-deoxy-D-manno-octulosonate <=> Di[3-deoxy-D-manno-octulosonyl]-lipid IV(A) + CMP (R06285, EC 2.4.99.13). Catalysed by 3-deoxy-D-manno-octulosonic-acid transferase: waaA.

Other genes on the map
waaC (H3L98_03150): lipopolysaccharide heptosyltransferase I [K02841; EC 2.4.99.23]
waaF (H3L98_09390): lipopolysaccharide heptosyltransferase II [K02843; EC 2.4.99.24]

Name of this pathway: Lipopolysaccharide biosynthesis - Conchiformibius steedae
KEGG pathway cste00540
Class: Metabolism > Glycan biosynthesis and metabolism
